Organism: Litchfieldia salsa. Proteins placed by automatic annotation (unreviewed entries).

Other members. Genes: efp (SAMN05216565_111171, A0A1H0WJ67)

Pathway: polypeptide chain elongation (protein biosynthesis) in Litchfieldia salsa.
